Amino acid metabolism > aspartate group amino acid biosynthesis > aspartate-derived amino acids
Beta vulgaris subsp. vulgaris, MapMan bin assignment (MapMan store resource 534)

Identifier: 4.2.2
Parent bin: Amino acid metabolism > aspartate group amino acid biosynthesis
Child terms with annotated genes: Amino acid metabolism > aspartate group amino acid biosynthesis > aspartate-derived amino acids > aspartate kinase (1); Amino acid metabolism > aspartate group amino acid biosynthesis > aspartate-derived amino acids > aspartate-semialdehyde dehydrogenase (1); Amino acid metabolism > aspartate group amino acid biosynthesis > aspartate-derived amino acids > lysine (8); Amino acid metabolism > aspartate group amino acid biosynthesis > aspartate-derived amino acids > bifunctional homoserine dehydrogenase and aspartate kinase (1); Amino acid metabolism > aspartate group amino acid biosynthesis > aspartate-derived amino acids > homoserine kinase (1); Amino acid metabolism > aspartate group amino acid biosynthesis > aspartate-derived amino acids > methionine (18); Amino acid metabolism > aspartate group amino acid biosynthesis > aspartate-derived amino acids > threonine (1); Amino acid metabolism > aspartate group amino acid biosynthesis > aspartate-derived amino acids > isoleucine (11)

Amino acid metabolism > aspartate group amino acid biosynthesis > aspartate-derived amino acids > aspartate kinase (1):
bv6_149770_tuss

Amino acid metabolism > aspartate group amino acid biosynthesis > aspartate-derived amino acids > aspartate-semialdehyde dehydrogenase (1):
- bv9_203920_xdop

Amino acid metabolism > aspartate group amino acid biosynthesis > aspartate-derived amino acids > lysine (8):
bv2_034170_ygce, bv2_041180_yrtn, bv2_045590_tfgz, bv3_053090_irai, bv6_155940_xxdd, bv7_175850_efks, bv9_217130_fijd, bv_038710_hszq

Amino acid metabolism > aspartate group amino acid biosynthesis > aspartate-derived amino acids > bifunctional homoserine dehydrogenase and aspartate kinase (1):
- bv3_050790_fjwk

Amino acid metabolism > aspartate group amino acid biosynthesis > aspartate-derived amino acids > homoserine kinase (1):
- bv9_215700_srft

Amino acid metabolism > aspartate group amino acid biosynthesis > aspartate-derived amino acids > methionine (18):
bv3_062630_rgcf, bv6_141890_oepq, bv4_086920_iyrx, bv2_047350_resw, bv9_214780_amqp, bv6_141850_zxen, bv3_068320_pioo, bv7_177410_yzjh, bv6_145640_esdg, bv7_171610_sytp, bv5_119700_wrrt, bv_004920_maye, bv_016950_fytk, bv_002280_qsmz, bv5_109920_wtzp, bv4_085360_uxgn, bv2_040350_noss, bv9_223720_chrk

Amino acid metabolism > aspartate group amino acid biosynthesis > aspartate-derived amino acids > threonine (1):
- bv7_165390_dpdc

Amino acid metabolism > aspartate group amino acid biosynthesis > aspartate-derived amino acids > isoleucine (11):
bv1_014510_wjkq, bv3_059040_ofzx, bv4_074570_pkiz, bv4_088360_nrss, bv4_089030_msgy, bv5_103990_rjha, bv5_124450_ruxq, bv6_137390_hpyy, bv8_197810_odgu, bv8_197820_zkpt, bv9_210240_ukhp
